A KEGG organism pathway
Organism: Halomonas qaidamensis (Prokaryotes > Bacteria > other Gammaproteobacteria > Halomonas)
Genes are placed on KEGG's reference pathway by orthology. The organism may not use every step.

[Reactions]
* 2-Bromomaleylacetate => 2-Maleylacetate. 2-Bromomaleylacetate + NADH + H+ <=> 2-Maleylacetate + NAD+ + Bromide (R07781, EC 1.3.1.32). Catalysed by maleylacetate reductase: K1Y77_14605.
* 2-Fluorobenzoate => 2-Fluorocyclohexadiene-cis,cis-1,2-diol-1-carboxylate. 2-Fluorobenzoate + NADH + H+ + Oxygen <=> 2-Fluorocyclohexadiene-cis,cis-1,2-diol-1-carboxylate + NAD+ (R08100, EC 1.14.12.10). Catalysed by benzoate/toluate 1,2-dioxygenase subunit alpha: K1Y77_14490; benzoate/toluate 1,2-dioxygenase subunit beta: benB (K1Y77_14485); benzoate/toluate 1,2-dioxygenase reductase component: K1Y77_14480.
* 2-Fluorobenzoate => 6-Fluorocyclohexadiene-cis,cis-1,2-diol-1-carboxylate. 2-Fluorobenzoate + NADH + H+ + Oxygen <=> 6-Fluorocyclohexadiene-cis,cis-1,2-diol-1-carboxylate + NAD+ (R08101, EC 1.14.12.10). Catalysed by benzoate/toluate 1,2-dioxygenase subunit alpha: K1Y77_14490; benzoate/toluate 1,2-dioxygenase subunit beta: benB; benzoate/toluate 1,2-dioxygenase reductase component: K1Y77_14480.
* 3-Fluorocatechol => 2-Fluoro-cis,cis-muconate. 3-Fluorocatechol + Oxygen <=> 2-Fluoro-cis,cis-muconate (R08114, EC 1.13.11.1). Catalysed by catechol 1,2-dioxygenase: catA (K1Y77_14495).
* 4-Fluorocatechol => 3-Fluoro-cis,cis-muconate. 4-Fluorocatechol + Oxygen <=> 3-Fluoro-cis,cis-muconate (R08115, EC 1.13.11.1). Catalysed by catechol 1,2-dioxygenase: catA.
* 3-Fluoro-cis,cis-muconate <=> 4-Fluoromuconolactone (R08116, EC 5.5.1.1). Catalysed by muconate cycloisomerase: K1Y77_14505.
* 3-Fluorobenzoate => 3-Fluorocyclohexadiene-cis,cis-1,2-diol-1-carboxylate. 3-Fluorobenzoate + NADH + Oxygen + H+ <=> 3-Fluorocyclohexadiene-cis,cis-1,2-diol-1-carboxylate + NAD+ (R08108, EC 1.14.12.10). Catalysed by benzoate/toluate 1,2-dioxygenase subunit alpha: K1Y77_14490; benzoate/toluate 1,2-dioxygenase subunit beta: benB; benzoate/toluate 1,2-dioxygenase reductase component: K1Y77_14480.
* 3-Fluorocyclohexadiene-cis,cis-1,2-diol-1-carboxylate => 3-Fluorocatechol. 3-Fluorocyclohexadiene-cis,cis-1,2-diol-1-carboxylate + NAD+ <=> 3-Fluorocatechol + NADH + CO2 + H+ (R08111, EC 1.3.1.25). Catalysed by dihydroxycyclohexadiene carboxylate dehydrogenase: K1Y77_14475.
* 3-Fluorobenzoate => 5-Fluorocyclohexadiene-cis,cis-1,2-diol-1-carboxylate. 3-Fluorobenzoate + NADH + H+ + Oxygen <=> 5-Fluorocyclohexadiene-cis,cis-1,2-diol-1-carboxylate + NAD+ (R08109, EC 1.14.12.10). Catalysed by benzoate/toluate 1,2-dioxygenase subunit alpha: K1Y77_14490; benzoate/toluate 1,2-dioxygenase subunit beta: benB; benzoate/toluate 1,2-dioxygenase reductase component: K1Y77_14480.
* 5-Fluorocyclohexadiene-cis,cis-1,2-diol-1-carboxylate => 4-Fluorocatechol. 5-Fluorocyclohexadiene-cis,cis-1,2-diol-1-carboxylate + NAD+ <=> 4-Fluorocatechol + NADH + CO2 + H+ (R08112, EC 1.3.1.25). Catalysed by dihydroxycyclohexadiene carboxylate dehydrogenase: K1Y77_14475.
* 4-Fluorobenzoate => 4-Fluorocyclohexadiene-cis,cis-1,2-diol-1-carboxylate. 4-Fluorobenzoate + NADH + H+ + Oxygen <=> 4-Fluorocyclohexadiene-cis,cis-1,2-diol-1-carboxylate + NAD+ (R08110, EC 1.14.12.10). Catalysed by benzoate/toluate 1,2-dioxygenase subunit alpha: K1Y77_14490; benzoate/toluate 1,2-dioxygenase subunit beta: benB; benzoate/toluate 1,2-dioxygenase reductase component: K1Y77_14480.
* 4-Fluorocyclohexadiene-cis,cis-1,2-diol-1-carboxylate => 4-Fluorocatechol. 4-Fluorocyclohexadiene-cis,cis-1,2-diol-1-carboxylate + NAD+ <=> 4-Fluorocatechol + NADH + CO2 + H+ (R08113, EC 1.3.1.25). Catalysed by dihydroxycyclohexadiene carboxylate dehydrogenase: K1Y77_14475.

This pathway is Fluorobenzoate degradation - Halomonas qaidamensis.
KEGG pathway hqd00364
Class: Metabolism > Xenobiotics biodegradation and metabolism
